Pdigitatum (Penicillium-GEMs): Transport, plasma membrane
Organism: Penicillium digitatum
22 reactions.
The model file names no subsystems; reactions are grouped by the subsystem or pathway that their identifiers have in BiGG, VMH, KEGG or MetaCyc, so a group may be only a fragment of its pathway.

1. water diffusion mitochondrion
   Water mitochondrion [CCO-MIT-LUM] ⇌ H2O [CCO-CYTOSOL]

2. fumarate mitochondrial permease
   fumarate [CCO-MIT-LUM] ⇌ fumarate [CCO-CYTOSOL]

3. dihydrofolate mitochondrial permease
   dihydrofolate mitochondrion [CCO-MIT-LUM] ⇌ 7,8-dihydrofolate monoglutamate [CCO-CYTOSOL]

4. boundary export CO2
   CO2 [CCO-CYTOSOL] ⇌ CARBON-DIOXIDE_CCO-EXTRACELLULAR no name [CCO-EXTRACELLULAR]

5. boundary export 2oxybutenoate
   2-OXOBUT-3-ENANOATE_CCO-EXTRACELLULAR no name [CCO-EXTRACELLULAR] → 2-OXOBUT-3-ENANOATE_CCO-BOUNDARY no name [CCO-BOUNDARY]

6. boundary export water
   H2O [CCO-EXTRACELLULAR] → water boundary [CCO-BOUNDARY]

7. boundary sulfur
   sulfur boundary [CCO-BOUNDARY] ⇌ sulfur extracellular [CCO-EXTRACELLULAR]

8. import of sulfur
   sulfur extracellular [CCO-EXTRACELLULAR] ⇌ S0 [CCO-CYTOSOL]

9. import Pimelate
   pimelate boundary [CCO-CYTOSOL] ⇌ pimelate boundary [CCO-EXTRACELLULAR]

10. boundary Pi
   phosphate boundary [CCO-BOUNDARY] ⇌ Pi_CCO-EXTRACELLULAR no name [CCO-EXTRACELLULAR]

11. boundary Fe2+
   Iron 2 boundary [CCO-BOUNDARY] ⇌ Iron 2 extracellular [CCO-EXTRACELLULAR]

12. import of Fe2+
   Iron 2 extracellular [CCO-EXTRACELLULAR] ⇌ Fe2+ [CCO-CYTOSOL]

13. boundary glucose
   glucose boundary [CCO-BOUNDARY] → alpha-D-glucopyranose [CCO-EXTRACELLULAR]

14. import of oxygen
   oxygen [CCO-EXTRACELLULAR] ⇌ oxygen [CCO-CYTOSOL]

15. boundary oxygen
   oxygen boundary [CCO-BOUNDARY] → oxygen [CCO-EXTRACELLULAR]

16. boundary phosphate
   phosphate boundary [CCO-BOUNDARY] ⇌ phosphate extracellular [CCO-EXTRACELLULAR]

17. import of phosphate
   phosphate extracellular [CCO-EXTRACELLULAR] ⇌ diphosphate [CCO-CYTOSOL]

18. creation of sulfate
   sulfate boundary [CCO-BOUNDARY] ⇌ sulfate [CCO-EXTRACELLULAR] Closed in the default model.

19. creation of NH3
   NH3 boundary [CCO-BOUNDARY] ⇌ ammonia [CCO-EXTRACELLULAR]

20. creation of thiamine
   thiamine boundary [CCO-BOUNDARY] ⇌ thiamine [CCO-EXTRACELLULAR]

21. growth
   biomass [CCO-CYTOSOL] → biomass extracellular [CCO-EXTRACELLULAR]

Boundary reactions, CCO-BOUNDARY, both ways: pimelate boundary.